# Protein homeostasis > ubiquitin-proteasome system > membrane-associated protein degradation > ER-associated protein degradation (ERAD) > substrate extraction

Organism: Brassica oleracea
Source: MapMan bin assignment (PLAZA 5.0)

Protein homeostasis > ubiquitin-proteasome system > membrane-associated protein degradation > ER-associated protein degradation (ERAD) > substrate extraction > substrate-to-CDC48 bridging factor (PUX1) (1):
BolC7t44152H

Protein homeostasis > ubiquitin-proteasome system > membrane-associated protein degradation > ER-associated protein degradation (ERAD) > substrate extraction > membrane protein retrotranslocase (DFM1) (5):
BolC1t00979H, BolC1t01537H, BolC3t20653H, BolC7t46165H, BolC9t56142H

Identifier: 19.2.4.2.2
Parent bin: Protein homeostasis > ubiquitin-proteasome system > membrane-associated protein degradation > ER-associated protein degradation (ERAD)
Child terms with annotated genes: Protein homeostasis > ubiquitin-proteasome system > membrane-associated protein degradation > ER-associated protein degradation (ERAD) > substrate extraction > substrate-to-CDC48 bridging factor (PUX1) (1); Protein homeostasis > ubiquitin-proteasome system > membrane-associated protein degradation > ER-associated protein degradation (ERAD) > substrate extraction > membrane protein retrotranslocase (DFM1) (5)
